# Glycosphingolipid biosynthesis - ganglio series - Brachyistius frenatus (kelp perch)
KEGG pathway bfre00604
Organism: Brachyistius frenatus (kelp perch) (Eukaryotes > Animals > Fishes > other Teleostei)
Projected from a reference pathway through KEGG orthologs, so not all of it need apply to this organism.
Class: Metabolism > Glycan biosynthesis and metabolism

Glycosphingolipid biosynthesis, ganglio series, LacCer => GT3 (module M00069, complete in this genome):
Step 1: Lactosylceramide => GM3. CMP-N-acetylneuraminate + Lactosylceramide <=> CMP + GM3 (R05937, EC 2.4.3.9). Catalysed by lactosylceramide alpha-2,3-sialyltransferase (sialyltransferase 9): st3gal5 (138631030).
Step 2: GM3 => GD3. CMP-N-acetylneuraminate + GM3 <=> CMP + GD3 (R05940, EC 2.4.3.8). Catalysed by alpha-N-acetylneuraminate alpha-2,8-sialyltransferase (sialyltransferase 8A): st8sia1 (138621935).
Step 3: GD3 => GT3. CMP-N-acetylneuraminate + GD3 <=> CMP + GT3 (R05947, EC 2.4.3.8). Catalysed by alpha-N-acetyl-neuraminate alpha-2,8-sialyltransferase (sialyltransferase 8E): st8sia5 (138630997); alpha-N-acetylneuraminate alpha-2,8-sialyltransferase (sialyltransferase 8A): st8sia1.

Further reactions:
  Lactosylceramide => GA2. UDP-N-acetyl-D-galactosamine + Lactosylceramide <=> UDP + GA2 (R05938, EC 2.4.1.92). Catalysed by (N-Acetylneuraminyl)-galactosylglucosylceramide N-acetylgalactosaminyltransferase: b4galnt1a (138614868), b4galnt1b (138626460).
  GA2 => Asialo-GM1. UDP-D-galactose + GA2 <=> UDP + Asialo-GM1 (R05956, EC 2.4.1.62). Catalysed by ganglioside galactosyltransferase: b3galt4 (138636133).
  Asialo-GM1 => GM1b. CMP-N-acetylneuraminate + Asialo-GM1 <=> CMP + GM1b (R05957, EC 2.4.3.2). Catalysed by beta-galactoside alpha-2,3-sialyltransferase (sialyltransferase 4A): 138623748; beta-galactoside alpha-2,3-sialyltransferase (sialyltransferase 4B): st3gal2 (138631739).
  GM1b => GD1c. CMP-N-acetylneuraminate + GM1b <=> CMP + GD1c (R05958). Catalysed by alpha-N-acetyl-neuraminate alpha-2,8-sialyltransferase (sialyltransferase 8E): st8sia5.
  GM1b => GD1a. CMP-N-acetylneuraminate + GM1b <=> CMP + GD1a (R05959, EC 2.4.3.7). Catalysed by N-acetylgalactosaminide alpha-2,6-sialyltransferase (sialyltransferase 7C): st6galnac3 (138617482); N-acetylgalactosaminide alpha-2,6-sialyltransferase (sialyltransferase 7D): st6galnac4 (138630978); N-acetylgalactosaminide alpha-2,6-sialyltransferase (sialyltransferase 7E): st6galnac5a (138617481), st6galnac5b (138618932); N-acetylgalactosaminide alpha-2,6-sialyltransferase (sialyltransferase 7F): st6galnac6 (138630954).
  GM3 => GM2. UDP-N-acetyl-D-galactosamine + GM3 <=> UDP + GM2 (R05939, EC 2.4.1.92). Catalysed by (N-Acetylneuraminyl)-galactosylglucosylceramide N-acetylgalactosaminyltransferase: b4galnt1a, b4galnt1b.
  GM2 => GM1. UDP-D-galactose + GM2 <=> UDP + GM1 (R05941, EC 2.4.1.62). Catalysed by ganglioside galactosyltransferase: b3galt4.
  GM1 => GD1a. CMP-N-acetylneuraminate + GM1 <=> CMP + GD1a (R05942, EC 2.4.3.2). Catalysed by beta-galactoside alpha-2,3-sialyltransferase (sialyltransferase 4A): 138623748; beta-galactoside alpha-2,3-sialyltransferase (sialyltransferase 4B): st3gal2.
  GD1a => GT1a. CMP-N-acetylneuraminate + GD1a <=> CMP + GT1a (R05943, EC 2.4.3.-). Catalysed by alpha-N-acetyl-neuraminate alpha-2,8-sialyltransferase (sialyltransferase 8E): st8sia5.
  GD1a => GT1aalpha. CMP-N-acetylneuraminate + GD1a <=> CMP + GT1aalpha (R05945). Catalysed by N-acetylgalactosaminide alpha-2,6-sialyltransferase (sialyltransferase 7F): st6galnac6.
  GM1 => GM2. GM1 + H2O <=> GM2 + D-Galactose (R06010, EC 3.2.1.23). Catalysed by beta-galactosidase: glb1 (138630828).
  GM2 => GM3. GM2 + H2O <=> GM3 + N-Acetyl-D-galactosamine (R06004, EC 3.2.1.52). Catalysed by hexosaminidase: hexb (138622223), hexa (138626811).
  GD3 => GD2. UDP-N-acetyl-D-galactosamine + GD3 <=> UDP + GD2 (R05946, EC 2.4.1.92). Catalysed by (N-Acetylneuraminyl)-galactosylglucosylceramide N-acetylgalactosaminyltransferase: b4galnt1a, b4galnt1b.
  GD2 => GD1b. UDP-D-galactose + GD2 <=> UDP + GD1b (R05948, EC 2.4.1.62). Catalysed by ganglioside galactosyltransferase: b3galt4.
  GD1b => GT1b. CMP-N-acetylneuraminate + GD1b <=> CMP + GT1b (R05949, EC 2.4.3.2). Catalysed by beta-galactoside alpha-2,3-sialyltransferase (sialyltransferase 4A): 138623748; beta-galactoside alpha-2,3-sialyltransferase (sialyltransferase 4B): st3gal2.
  GT1b => GQ1b. CMP-N-acetylneuraminate + GT1b <=> CMP + GQ1b (R05950, EC 2.4.99.-). Catalysed by alpha-N-acetyl-neuraminate alpha-2,8-sialyltransferase (sialyltransferase 8E): st8sia5.
  GT1b => GQ1balpha. CMP-N-acetylneuraminate + GT1b <=> CMP + GQ1balpha (R05951). Catalysed by N-acetylgalactosaminide alpha-2,6-sialyltransferase (sialyltransferase 7F): st6galnac6.
  GT3 => GT2. UDP-N-acetyl-D-galactosamine + GT3 <=> UDP + GT2 (R05952, EC 2.4.1.92). Catalysed by (N-Acetylneuraminyl)-galactosylglucosylceramide N-acetylgalactosaminyltransferase: b4galnt1a, b4galnt1b.
  GT2 => GT1c. UDP-D-galactose + GT2 <=> UDP + GT1c (R05953, EC 2.4.1.62). Catalysed by ganglioside galactosyltransferase: b3galt4.

Other genes on the map:
  slc33a1 (138624667): MFS transporter, PAT family, solute carrier family 33 (acetyl-CoA transportor), member 1 [K03372; EC 2.3.1.-]

Modules complete in this genome:
  Glycosphingolipid biosynthesis, ganglio series, LacCer => GT3 (M00069)
